Organism: Solanum tuberosum
Source: MapMan bin assignment (PLAZA 5.0)

Replication host factor (4):
- PGSC0003DMG400011291
- LOC102590101 (tobamovirus multiplication protein 3)
- LOC102591119 (tobamovirus multiplication protein 1)
- LOC102579443 (tobamovirus multiplication protein 1-like)

Replication host factor (1):
LOC102604351

Small GTPase (4):
LOC102579613, LOC102597869, LOC102588003, LOC102592088

MapMan bin: External stimuli response > virus > tobamovirus multiplication
Identifier: 26.11.2
Parent bin: External stimuli response > virus
Child terms with annotated genes: External stimuli response > virus > tobamovirus multiplication > replication host factor (TOM1) (4); External stimuli response > virus > tobamovirus multiplication > replication host factor (TOM2B) (1); External stimuli response > virus > tobamovirus multiplication > small GTPase (ARL8) (4)
